Phosphate and sulfur in Brevibacillus choshinensis DSM 8552
Subsystem of EMBL GEMs Brevibacillus choshinensis DSM 8552, a genome-scale metabolic model of Brevibacillus choshinensis DSM 8552. It holds 3 reactions and 1 gene.
The model file names no subsystems; reactions are grouped by the subsystem or pathway that their identifiers have in BiGG, VMH, KEGG or MetaCyc, so a group may be only a fragment of its pathway.

1. FmnRD dependent monooxygenase  methanesulfonate (FDMO_1)
   Methanesulfonate + O2 + Flavin mononucleotide reduced => Formaldehyde + FMN + H+ + H2O + Sulfite  (cytosol)
   Genes: WP_055745305.1

2. FMN dependent monooxygenase  hexanesulfonate (FDMO3_1)
   O2 + Flavin mononucleotide reduced + Hexanesulfonate => FMN + H+ + H2O + Sulfite + Hexanal  (cytosol)
   Genes: WP_055745305.1

3. FMN dependent monooxygenase  taurine (FDMO4_1)
   O2 + Taurine + Flavin mononucleotide reduced => FMN + H+ + H2O + Sulfite + Aminoacetaldehyde  (cytosol)
   Genes: WP_055745305.1